5-phospho-alpha-D-ribose 1-diphosphate biosynthesis in Atlantisia rogersi

Class: Metabolic intermediate biosynthesis. Proteins placed by automatic annotation (unreviewed entries).

Sub-pathway: 5-phospho-alpha-D-ribose 1-diphosphate from D-ribose 5-phosphate (route I)
Step 1 of 1: ribose-phosphate diphosphokinase (EC 2.7.6.1). Genes: Prps2_0 (ATLROG_R05914, A0A7L3WA67)
  D-ribose 5-phosphate + ATP = 5-phospho-alpha-D-ribose 1-diphosphate + AMP + H(+) [RHEA:15609]
